Solute transport > channels > MIP family > small basic intrinsic protein (SIP)
Brassica napus, MapMan bin assignment (PLAZA 5.0)

Identifier: 24.3.1.4
Parent bin: Solute transport > channels > MIP family

Genes assigned to this bin (13):
- A09p49820
- A05p43250
- C05p62990
- A07p23160
- A05p43290
- C08p32220
- C04p35610
- C09p58660
- BNapus_Darmor_BZH_scaffold_78p00710
- A04p03630
- A01p41000
- A10p21220
- C06p23880
